Tetrahydrofolate interconversion in Candidatus Vecturithrix granuli

Class: One-carbon metabolism. Proteins placed by automatic annotation (unreviewed entries).

Member: glycine hydroxymethyltransferase (EC 2.1.2.1). Genes: glyA (U27_04764, A0A081BZP2)
  (6R)-5,10-methylene-5,6,7,8-tetrahydrofolate + glycine + H2O = (6S)-5,6,7,8-tetrahydrofolate + L-serine [RHEA:15481]
Member: methylenetetrahydrofolate reductase (NADH) (EC 1.5.1.54); methylenetetrahydrofolate reductase [NAD(P)H] (EC 1.5.1.20). Genes: U27_00766 (A0A081C8G3)
  (6S)-5-methyl-5,6,7,8-tetrahydrofolate + NAD(+) = (6R)-5,10-methylene-5,6,7,8-tetrahydrofolate + NADH + H(+) [RHEA:19821]
Member: formate--tetrahydrofolate ligase (EC 6.3.4.3). Genes: fhs (U27_03963, A0A081BXE4)
  (6S)-5,6,7,8-tetrahydrofolate + formate + ATP = (6R)-10-formyltetrahydrofolate + ADP + phosphate [RHEA:20221]
Member: methylenetetrahydrofolate dehydrogenase (NADP(+)) (EC 1.5.1.5); methenyltetrahydrofolate cyclohydrolase (EC 3.5.4.9). Genes: folD (U27_00762, A0A081C8F9)
  (6R)-5,10-methylene-5,6,7,8-tetrahydrofolate + NADP(+) = (6R)-5,10-methenyltetrahydrofolate + NADPH [RHEA:22812]
  (6R)-5,10-methenyltetrahydrofolate + H2O = (6R)-10-formyltetrahydrofolate + H(+) [RHEA:23700]
Other members. Genes: U27_02828 (A0A081BU62)
